Nucleotide metabolism > purines > phosphotransfers > guanylate kinase
Sequoiadendron giganteum, MapMan bin assignment (PLAZA 5.0)

Identifier: 6.1.4.2
Parent bin: Nucleotide metabolism > purines > phosphotransfers

Genes assigned to this bin (3):
- SEGI_06255
- SEGI_16229
- SEGI_38554
